Pathway: Lipoic acid metabolism - Kibdelosporangium phytohabitans
KEGG pathway kphy00785
Organism: Kibdelosporangium phytohabitans (Prokaryotes > Bacteria > Actinomycetota > Kibdelosporangium)
Derived from the reference map by orthology, which does not show that the pathway is active here.
Class: Metabolism > Metabolism of cofactors and vitamins

## Pyruvate oxidation, pyruvate => acetyl-CoA (module M00307, complete in this genome)
1. Pyruvate + Thiamin diphosphate => 2-(alpha-Hydroxyethyl)thiamine diphosphate. Pyruvate + Thiamin diphosphate <=> 2-(alpha-Hydroxyethyl)thiamine diphosphate + CO2 (R00014, EC 1.2.4.1). Catalysed by pyruvate dehydrogenase E1 component: AOZ06_13215.
2. 2-(alpha-Hydroxyethyl)thiamine diphosphate + Enzyme N6-(lipoyl)lysine <=> [Dihydrolipoyllysine-residue acetyltransferase] S-acetyldihydrolipoyllysine + Thiamin diphosphate (R03270, EC 1.2.4.1). Catalysed by pyruvate dehydrogenase E1 component: AOZ06_13215.
3. [Dihydrolipoyllysine-residue acetyltransferase] S-acetyldihydrolipoyllysine => Acetyl-CoA + Enzyme N6-(dihydrolipoyl)lysine. Acetyl-CoA + Enzyme N6-(dihydrolipoyl)lysine <=> CoA + [Dihydrolipoyllysine-residue acetyltransferase] S-acetyldihydrolipoyllysine (R02569, EC 2.3.1.12). Catalysed by pyruvate dehydrogenase E2 component (dihydrolipoyllysine-residue acetyltransferase): AOZ06_13365.
* Alternative to steps 1-3: Pyruvate => Acetyl-CoA. Pyruvate + CoA + NAD+ <=> Acetyl-CoA + CO2 + NADH + H+ (R00209, EC 1.2.1.104). Catalysed by pyruvate dehydrogenase E1 component: AOZ06_13215; dihydrolipoyl dehydrogenase: AOZ06_09525, AOZ06_13360; pyruvate dehydrogenase E2 component (dihydrolipoyllysine-residue acetyltransferase): AOZ06_13365.
4. Enzyme N6-(dihydrolipoyl)lysine <=> Enzyme N6-(lipoyl)lysine. Enzyme N6-(dihydrolipoyl)lysine + NAD+ <=> Enzyme N6-(lipoyl)lysine + NADH + H+ (R07618, EC 1.8.1.4). Catalysed by dihydrolipoyl dehydrogenase: AOZ06_09525, AOZ06_13360.

## Lipoic acid biosynthesis, plants and bacteria, octanoyl-ACP => dihydrolipoyl-E2/H (module M00881, complete in this genome)
1. Octanoyl-[acp] => [Lipoyl-carrier protein E2]-N6-octanoyl-L-lysine. Octanoyl-[acp] + Lipoyl-carrier protein E2 <=> [Lipoyl-carrier protein E2]-N6-octanoyl-L-lysine + Acyl-carrier protein (R12427, EC 2.3.1.181). Catalysed by lipoyl(octanoyl) transferase: AOZ06_13350.
2. [Lipoyl-carrier protein E2]-N6-octanoyl-L-lysine => Enzyme N6-(dihydrolipoyl)lysine. [Lipoyl-carrier protein E2]-N6-octanoyl-L-lysine + [Fe-S] cluster scaffold protein carrying a [4Fe-4S]2+ cluster + 2 S-Adenosyl-L-methionine + 2 Reduced [2Fe-2S] ferredoxin + 8 H+ <=> Enzyme N6-(dihydrolipoyl)lysine + [Fe-S] cluster scaffold protein + 2 Hydrogen sulfide + 4 Fe2+ + 2 L-Methionine + 2 5'-Deoxyadenosine + 2 Oxidized [2Fe-2S] ferredoxin (R12423, EC 2.8.1.8). Catalysed by lipoyl synthase: AOZ06_13300.
3. From the substrate of step 1: Octanoyl-[acp] => [Glycine cleavage system H]-N6-octanoyl-L-lysine. Octanoyl-[acp] + Glycine cleavage system H <=> [Glycine cleavage system H]-N6-octanoyl-L-lysine + Acyl-carrier protein (R12428, EC 2.3.1.181). Catalysed by lipoyl(octanoyl) transferase: AOZ06_13350.
4. [Glycine cleavage system H]-N6-octanoyl-L-lysine => Dihydrolipoylprotein. [Glycine cleavage system H]-N6-octanoyl-L-lysine + [Fe-S] cluster scaffold protein carrying a [4Fe-4S]2+ cluster + 2 S-Adenosyl-L-methionine + 2 Reduced [2Fe-2S] ferredoxin + 8 H+ <=> Dihydrolipoylprotein + [Fe-S] cluster scaffold protein + 2 Hydrogen sulfide + 4 Fe2+ + 2 L-Methionine + 2 5'-Deoxyadenosine + 2 Oxidized [2Fe-2S] ferredoxin (R12424, EC 2.8.1.8). Catalysed by lipoyl synthase: AOZ06_13300.

## Glycine cleavage system (module M00621, complete in this genome)
1. Glycine + Lipoylprotein <=> [Protein]-S8-aminomethyldihydrolipoyllysine + CO2 (R03425, EC 1.4.4.2). Catalysed by glycine cleavage system P protein (glycine dehydrogenase): AOZ06_32880.
2. [Protein]-S8-aminomethyldihydrolipoyllysine + Tetrahydrofolate <=> Dihydrolipoylprotein + 5,10-Methylenetetrahydrofolate + Ammonia (R04125, EC 2.1.2.10). Catalysed by glycine cleavage system T protein (aminomethyltransferase): AOZ06_13380.
3. Dihydrolipoylprotein <=> Lipoylprotein. Dihydrolipoylprotein + NAD+ <=> Lipoylprotein + NADH + H+ (R03815, EC 1.8.1.4). Catalysed by dihydrolipoyl dehydrogenase: AOZ06_09525, AOZ06_13360.
4. From the substrate of step 2: Glycine + Tetrahydrofolate => Ammonia + 5,10-Methylenetetrahydrofolate. Glycine + Tetrahydrofolate + NAD+ <=> 5,10-Methylenetetrahydrofolate + Ammonia + CO2 + NADH + H+ (R01221, EC 1.4.1.27). Catalysed by glycine cleavage system P protein (glycine dehydrogenase): AOZ06_32880; dihydrolipoyl dehydrogenase: AOZ06_09525, AOZ06_13360; glycine cleavage system T protein (aminomethyltransferase): AOZ06_13380; glycine cleavage system H protein: AOZ06_32905.

## Further reactions
* Links Enzyme N6-(dihydrolipoyl)lysine + 2-Methylpropanoyl-CoA and [Dihydrolipoyllysine-residue (2-methylpropanoyl)transferase] S-(2-methylpropanoyl)dihydrolipoyllysine. 2-Methylpropanoyl-CoA + Enzyme N6-(dihydrolipoyl)lysine <=> CoA + [Dihydrolipoyllysine-residue (2-methylpropanoyl)transferase] S-(2-methylpropanoyl)dihydrolipoyllysine (R02662, EC 2.3.1.168). Catalysed by 2-oxoisovalerate dehydrogenase E2 component (dihydrolipoyl transacylase): AOZ06_09970, AOZ06_52405.
* Links Enzyme N6-(dihydrolipoyl)lysine + (S)-2-Methylbutanoyl-CoA and [Dihydrolipoyllysine-residue (2-methylpropanoyl)transferase] S-(2-methylbutanoyl)dihydrolipoyllysine. (S)-2-Methylbutanoyl-CoA + Enzyme N6-(dihydrolipoyl)lysine <=> CoA + [Dihydrolipoyllysine-residue (2-methylpropanoyl)transferase] S-(2-methylbutanoyl)dihydrolipoyllysine (R03174, EC 2.3.1.168). Catalysed by 2-oxoisovalerate dehydrogenase E2 component (dihydrolipoyl transacylase): AOZ06_09970, AOZ06_52405.
* Links Enzyme N6-(dihydrolipoyl)lysine + 3-Methylbutanoyl-CoA and [Dihydrolipoyllysine-residue (2-methylpropanoyl)transferase] S-(3-methylbutanoyl)dihydrolipoyllysine. 3-Methylbutanoyl-CoA + Enzyme N6-(dihydrolipoyl)lysine <=> CoA + [Dihydrolipoyllysine-residue (2-methylpropanoyl)transferase] S-(3-methylbutanoyl)dihydrolipoyllysine (R04097, EC 2.3.1.168). Catalysed by 2-oxoisovalerate dehydrogenase E2 component (dihydrolipoyl transacylase): AOZ06_09970, AOZ06_52405.
* 2-Oxoglutarate + Thiamin diphosphate => 3-Carboxy-1-hydroxypropyl-ThPP. 2-Oxoglutarate + Thiamin diphosphate <=> 3-Carboxy-1-hydroxypropyl-ThPP + CO2 (R00621, EC 1.2.4.2). Catalysed by multifunctional 2-oxoglutarate metabolism enzyme: kgd (AOZ06_47725).
* 3-Carboxy-1-hydroxypropyl-ThPP + Enzyme N6-(lipoyl)lysine <=> [Dihydrolipoyllysine-residue succinyltransferase] S-succinyldihydrolipoyllysine + Thiamin diphosphate (R03316, EC 1.2.4.2). Catalysed by multifunctional 2-oxoglutarate metabolism enzyme: kgd.
* Links Thiamin diphosphate + 3-Methyl-2-oxobutanoic acid and 2-Methyl-1-hydroxypropyl-ThPP. 3-Methyl-2-oxobutanoic acid + Thiamin diphosphate <=> 2-Methyl-1-hydroxypropyl-ThPP + CO2 (R07599, EC 1.2.4.4). Catalysed by 2-oxoisovalerate dehydrogenase E1 component subunit alpha: AOZ06_09960, AOZ06_52395; 2-oxoisovalerate dehydrogenase E1 component subunit beta: AOZ06_09965, AOZ06_52400; 2-oxoisovalerate dehydrogenase E1 component: AOZ06_36135.
* Links 2-Methyl-1-hydroxypropyl-ThPP + Enzyme N6-(lipoyl)lysine and Thiamin diphosphate + [Dihydrolipoyllysine-residue (2-methylpropanoyl)transferase] S-(2-methylpropanoyl)dihydrolipoyllysine. 2-Methyl-1-hydroxypropyl-ThPP + Enzyme N6-(lipoyl)lysine <=> [Dihydrolipoyllysine-residue (2-methylpropanoyl)transferase] S-(2-methylpropanoyl)dihydrolipoyllysine + Thiamin diphosphate (R07600, EC 1.2.4.4). Catalysed by 2-oxoisovalerate dehydrogenase E1 component subunit alpha: AOZ06_09960, AOZ06_52395; 2-oxoisovalerate dehydrogenase E1 component subunit beta: AOZ06_09965, AOZ06_52400; 2-oxoisovalerate dehydrogenase E1 component: AOZ06_36135.
* Links Thiamin diphosphate + 4-Methyl-2-oxopentanoate and 3-Methyl-1-hydroxybutyl-ThPP. 4-Methyl-2-oxopentanoate + Thiamin diphosphate <=> 3-Methyl-1-hydroxybutyl-ThPP + CO2 (R07601, EC 1.2.4.4). Catalysed by 2-oxoisovalerate dehydrogenase E1 component subunit alpha: AOZ06_09960, AOZ06_52395; 2-oxoisovalerate dehydrogenase E1 component subunit beta: AOZ06_09965, AOZ06_52400; 2-oxoisovalerate dehydrogenase E1 component: AOZ06_36135.
* Links 3-Methyl-1-hydroxybutyl-ThPP + Enzyme N6-(lipoyl)lysine and Thiamin diphosphate + [Dihydrolipoyllysine-residue (2-methylpropanoyl)transferase] S-(3-methylbutanoyl)dihydrolipoyllysine. 3-Methyl-1-hydroxybutyl-ThPP + Enzyme N6-(lipoyl)lysine <=> [Dihydrolipoyllysine-residue (2-methylpropanoyl)transferase] S-(3-methylbutanoyl)dihydrolipoyllysine + Thiamin diphosphate (R07602, EC 1.2.4.4). Catalysed by 2-oxoisovalerate dehydrogenase E1 component subunit alpha: AOZ06_09960, AOZ06_52395; 2-oxoisovalerate dehydrogenase E1 component subunit beta: AOZ06_09965, AOZ06_52400; 2-oxoisovalerate dehydrogenase E1 component: AOZ06_36135.
* Links Thiamin diphosphate + (S)-3-Methyl-2-oxopentanoic acid and 2-Methyl-1-hydroxybutyl-ThPP. (S)-3-Methyl-2-oxopentanoic acid + Thiamin diphosphate <=> 2-Methyl-1-hydroxybutyl-ThPP + CO2 (R07603, EC 1.2.4.4). Catalysed by 2-oxoisovalerate dehydrogenase E1 component subunit alpha: AOZ06_09960, AOZ06_52395; 2-oxoisovalerate dehydrogenase E1 component subunit beta: AOZ06_09965, AOZ06_52400; 2-oxoisovalerate dehydrogenase E1 component: AOZ06_36135.
* Links 2-Methyl-1-hydroxybutyl-ThPP + Enzyme N6-(lipoyl)lysine and Thiamin diphosphate + [Dihydrolipoyllysine-residue (2-methylpropanoyl)transferase] S-(2-methylbutanoyl)dihydrolipoyllysine. 2-Methyl-1-hydroxybutyl-ThPP + Enzyme N6-(lipoyl)lysine <=> [Dihydrolipoyllysine-residue (2-methylpropanoyl)transferase] S-(2-methylbutanoyl)dihydrolipoyllysine + Thiamin diphosphate (R07604, EC 1.2.4.4). Catalysed by 2-oxoisovalerate dehydrogenase E1 component subunit alpha: AOZ06_09960, AOZ06_52395; 2-oxoisovalerate dehydrogenase E1 component subunit beta: AOZ06_09965, AOZ06_52400; 2-oxoisovalerate dehydrogenase E1 component: AOZ06_36135.
* [Dihydrolipoyllysine-residue succinyltransferase] S-succinyldihydrolipoyllysine => Succinyl-CoA + Enzyme N6-(dihydrolipoyl)lysine. Succinyl-CoA + Enzyme N6-(dihydrolipoyl)lysine <=> CoA + [Dihydrolipoyllysine-residue succinyltransferase] S-succinyldihydrolipoyllysine (R02570, EC 2.3.1.61). Catalysed by multifunctional 2-oxoglutarate metabolism enzyme: kgd.

## Compounds on the reference map, across all species
CO2; Ammonia; Pyruvate; Acetyl-CoA; 2-Oxoglutarate; Glycine; Thiamin diphosphate; Succinyl-CoA; Tetrahydrofolate; 3-Methyl-2-oxobutanoic acid; 5,10-Methylenetetrahydrofolate; 4-Methyl-2-oxopentanoate; 2-Oxoadipate; Glutaryl-CoA; 2-Methylpropanoyl-CoA; (S)-3-Methyl-2-oxopentanoic acid; [Protein]-S8-aminomethyldihydrolipoyllysine; Octanoyl-CoA; Lipoylprotein; Dihydrolipoate; 3-Methylbutanoyl-CoA; Dihydrolipoylprotein; 2-(alpha-Hydroxyethyl)thiamine diphosphate; 3-Carboxy-1-hydroxypropyl-ThPP; Octanoyl-[acp]; [Dihydrolipoyllysine-residue succinyltransferase] S-glutaryldihydrolipoyllysine; Octanoic acid; Enzyme N6-(lipoyl)lysine; Enzyme N6-(dihydrolipoyl)lysine; 3-Methyl-1-hydroxybutyl-ThPP; [Dihydrolipoyllysine-residue (2-methylpropanoyl)transferase] S-(3-methylbutanoyl)dihydrolipoyllysine; 2-Methyl-1-hydroxypropyl-ThPP; [Dihydrolipoyllysine-residue (2-methylpropanoyl)transferase] S-(2-methylpropanoyl)dihydrolipoyllysine; 2-Methyl-1-hydroxybutyl-ThPP; [Dihydrolipoyllysine-residue (2-methylpropanoyl)transferase] S-(2-methylbutanoyl)dihydrolipoyllysine; (S)-2-Methylbutanoyl-CoA; Lipoyl-AMP; (R)-Lipoate; [Dihydrolipoyllysine-residue succinyltransferase] S-succinyldihydrolipoyllysine; [Dihydrolipoyllysine-residue acetyltransferase] S-acetyldihydrolipoyllysine; [Glycine cleavage system H]-N6-octanoyl-L-lysine; [Lipoyl-carrier protein E2]-N6-octanoyl-L-lysine; Dihydrolipoyl-AMP; 4-Carboxy-1-hydroxybutyryl-ThPP

## Modules complete in this genome
* Glycine cleavage system (M00621)
* Pyruvate oxidation, pyruvate => acetyl-CoA (M00307)
* Lipoic acid biosynthesis, plants and bacteria, octanoyl-ACP => dihydrolipoyl-E2/H (M00881)

## Related pathways
* Citrate cycle (TCA cycle); Fatty acid biosynthesis; Glycine, serine and threonine metabolism; Valine, leucine and isoleucine degradation; Lysine degradation; Pyruvate metabolism
